Peptidoglycan biosynthesis in Escherichia fergusonii ATCC 35469

Class: Cell wall biogenesis. Proteins placed by automatic annotation (unreviewed entries).

Member: D-alanine--D-alanine ligase (EC 6.3.2.4). Genes: ddlA (EFER_2642, B7LMK4), ddlB (EFER_0114, B7LWF8)
  2 D-alanine + ATP = D-alanyl-D-alanine + ADP + phosphate + H(+) [RHEA:11224]
Member: UDP-N-acetylmuramate dehydrogenase (EC 1.3.1.98). Genes: murB (EFER_3779, B7LUM5)
  UDP-N-acetyl-alpha-D-muramate + NADP(+) = UDP-N-acetyl-3-O-(1-carboxyvinyl)-alpha-D-glucosamine + NADPH + H(+) [RHEA:12248]
Member: UDP-N-acetylmuramoyl-L-alanine--D-glutamate ligase (EC 6.3.2.9). Genes: murD (EFER_0110, B7LWF4)
  UDP-N-acetyl-alpha-D-muramoyl-L-alanine + D-glutamate + ATP = UDP-N-acetyl-alpha-D-muramoyl-L-alanyl-D-glutamate + ADP + phosphate + H(+) [RHEA:16429]
Member: UDP-N-acetylmuramoyl-L-alanyl-D-glutamate--2,6-diaminopimelate ligase (EC 6.3.2.13). Genes: murE (EFER_0107, B7LWE8)
  UDP-N-acetyl-alpha-D-muramoyl-L-alanyl-D-glutamate + meso-2,6-diaminopimelate + ATP = UDP-N-acetyl-alpha-D-muramoyl-L-alanyl-gamma-D-glutamyl-meso-2,6-diaminopimelate + ADP + phosphate + H(+) [RHEA:23676]
Member: peptidoglycan glycosyltransferase (EC 2.4.99.28). Genes: pbpC (EFER_0653, B7LKB9), mrdB (EFER_2471, B7LLH8), mtgA (EFER_3185, B7LR75), mrcA (EFER_3362, B7LS97), mrcB (EFER_0172, B7LW56), ftsW (EFER_0111, B7LWF5)
  [GlcNAc-(1->4)-Mur2Ac(oyl-L-Ala-gamma-D-Glu-L-Lys-D-Ala-D-Ala)](n)-di-trans,octa-cis-undecaprenyl diphosphate + beta-D-GlcNAc-(1->4)-Mur2Ac(oyl-L-Ala-gamma-D-Glu-L-Lys-D-Ala-D-Ala)-di-trans,octa-cis-undecaprenyl diphosphate = [GlcNAc-(1->4)-Mur2Ac(oyl-L-Ala-gamma-D-Glu-L-Lys-D-Ala-D-Ala)](n+1)-di-trans,octa-cis-undecaprenyl diphosphate + di-trans,octa-cis-undecaprenyl diphosphate + H(+) [RHEA:23708]
Member: UDP-N-acetylmuramoyl-tripeptide--D-alanyl-D-alanine ligase (EC 6.3.2.10). Genes: murF (EFER_0108, B7LWE9)
  D-alanyl-D-alanine + UDP-N-acetyl-alpha-D-muramoyl-L-alanyl-gamma-D-glutamyl-meso-2,6-diaminopimelate + ATP = UDP-N-acetyl-alpha-D-muramoyl-L-alanyl-gamma-D-glutamyl-meso-2,6-diaminopimeloyl-D-alanyl-D-alanine + ADP + phosphate + H(+) [RHEA:28374]
Other members. Genes: mrdA (EFER_2470, B7LLH7), dacA (EFER_2473, B7LLI0), ybiS (EFER_0962, B7LMY5), dacC (EFER_0980, B7LN03), ycbB (EFER_1069, B7LN87), ycfS (EFER_1277, B7LPP8), ynhG (EFER_1374, B7LQ98), EFER_3124 (B7LR14), mviN (EFER_1860, B7LT68), erfK (EFER_2002, B7LTV2), yafK (EFER_0250, B7LW96), ftsI (EFER_0106, B7LWH2)
